# Sulfur metabolism - Streptococcus salivarius CCHSS3
KEGG pathway ssr00920
Organism: Streptococcus salivarius CCHSS3 (Prokaryotes > Bacteria > Bacilli > Streptococcus)
Projected from a reference pathway through KEGG orthologs, so not all of it need apply to this organism.
Class: Metabolism > Energy metabolism

Sulfur is an essential element for life and the metabolism of organic sulfur compounds plays an important role in the global sulfur cycle. Sulfur occurs in various oxidation states ranging from +6 in sulfate to -2 in sulfide (H2S). Sulfate reduction can occur in both an energy consuming assimilatory pathway and an energy producing dissimilatory pathway. The assimilatory pathway, which is found in a wide range of organisms, produces reduced sulfur compounds for the biosynthesis of S-containing amino acids and does not lead to direct excretion of sulfide. In the dissimilatory pathway, which is restricted to obligatory anaerobic bacterial and archaeal lineages, sulfate (or sulfur) is the terminal electron acceptor of the respiratory chain producing large quantities of inorganic sulfide. Both pathways start from the activation of sulfate by reaction with ATP to form adenylyl sulfate (APS). In the assimilatory pathway APS is converted to 3'-phosphoadenylyl sulfate (PAPS) and then reduced to sulfite, and sulfite is further reduced to sulfide by the assimilatory sulfite reductase. In the dissimilatory pathway APS is directly reduced to sulfite, and sulfite is further reduced to sulfide by the dissimilatory sulfite reductase. The capacity for oxidation of sulfur is quite widespread among bacteria and archaea, comprising phototrophs and chemolithoautotrophs. The SOX (sulfur-oxidation) system is a well-known sulfur oxidation pathway and is found in both photosynthetic and non-photosynthetic sulfur-oxidizing bacteria. Green sulfur bacteria and purple sulfur bacteria carry out anoxygenic photosynthesis with reduced sulfur compounds such as sulfide and elemental sulfur, as well as thiosulfate (in some species with the SOX system), as the electron donor for photoautotrophic growth. In some chemolithoautotrophic sulfur oxidizers (such as Thiobacillus denitrificans), it has been suggested that dissimilatory sulfur reduction enzymes operate in the reverse direction, forming a sulfur oxidation pathway from sulfite to APS and then to sulfate.

Cysteine biosynthesis, serine => cysteine (module M00021, complete in this genome):
1. L-Serine => O-Acetyl-L-serine. L-Serine + Acetyl-CoA <=> O-Acetyl-L-serine + CoA (R00586, EC 2.3.1.30). Catalysed by serine O-acetyltransferase: cysE (SALIVB_0114).
2. O-Acetyl-L-serine + Hydrogen sulfide => L-Cysteine. O-Acetyl-L-serine + Hydrogen sulfide <=> L-Cysteine + Acetate (R00897, EC 2.5.1.47). Catalysed by cysteine synthase: cysM1 (SALIVB_0363).

Further reactions:
- 3'-Phosphoadenylyl sulfate => Adenylyl sulfate. 3'-Phosphoadenylyl sulfate + H2O <=> Adenylyl sulfate + Orthophosphate (R00508, EC 3.1.3.7). Catalysed by bifunctional oligoribonuclease and PAP phosphatase NrnA: SALIVB_0832.
- O-Succinyl-L-homoserine + Hydrogen sulfide => Succinate + L-Homocysteine. O-Succinyl-L-homoserine + Hydrogen sulfide <=> L-Homocysteine + Succinate (R01288, EC 2.5.1.48). Catalysed by cystathionine gamma-synthase: metB (SALIVB_0349).
- L-Homoserine => O-Succinyl-L-homoserine. Succinyl-CoA + L-Homoserine <=> CoA + O-Succinyl-L-homoserine (R01777, EC 2.3.1.46). Catalysed by homoserine O-succinyltransferase/O-acetyltransferase: metA (SALIVB_1215).

Modules complete in this genome:
- Cysteine biosynthesis, serine => cysteine (M00021)
